Organism: Pseudoalteromonas caenipelagi. Proteins placed by automatic annotation (unreviewed entries).

Member: glutathione gamma-glutamate hydrolase (EC 3.4.19.13); gamma-glutamyltransferase (EC 2.3.2.2). Genes: ggt (HG263_01085, A0A849V7E5)
  glutathione + H2O = L-cysteinylglycine + L-glutamate [RHEA:28807]
  an S-substituted glutathione + H2O = an S-substituted L-cysteinylglycine + L-glutamate [RHEA:59468]
  an N-terminal (5-L-glutamyl)-[peptide] + an alpha-amino acid = 5-L-glutamyl amino acid + an N-terminal L-alpha-aminoacyl-[peptide] [RHEA:23904]

Pathway: glutathione metabolism (sulfur metabolism) in Pseudoalteromonas caenipelagi.
